A KEGG organism pathway
Organism: Sylvia atricapilla (blackcap) (Eukaryotes > Animals > Birds > Passeriformes)
Projected from a reference pathway through KEGG orthologs, so not all of it need apply to this organism.
Only part of this genome's gene assignments is listed here.

Interactions and regulation (reference wiring, genes placed by orthology):
- Key: -> activation, -| inhibition, => induced expression, =| repressed expression, --- binding, -+- dissociation, ..> indirect effect, -/- lost interaction, ... state change.
- DNASE2B -| DNA (indirect effect)
- DNA -> CGAS
- DNA -> RIGI (indirect effect)
- CGAS => Cyclic GMP-AMP
- Cyclic GMP-AMP -> STING1 (binding/association)
- RIGI -> MAVS
- MAVS -> NFKB1 (indirect effect)
- MAVS --- STING1
- NFKB1 => IL6
- SAMHD1 -| DNA (indirect effect)
- ADAR -| DNA (indirect effect)
- the complex of ZDHHC1 + STING1 -> TBK1; IKBKE
- IKBKE --- IRF7
- IRF7 => 136373549 [IFNA]; 136373746 [IFNB]
- TBK1 --- IRF7
- RIPK1 -> CHUK/IKBKB/136374835 [IKBKG] (phosphorylation)
- CHUK/IKBKB/136374835 [IKBKG] phosphorylates NFKBIA
- NFKBIA -+- NFKB1
- NFKB1 => 136369956 [CCL5]
- CASP8/136363408 [CASP8] -> CASP3/CASP7
- CASP3/CASP7 -> GSDME

Genes:
- DNASE2B (136364930): deoxyribonuclease II [K01158; EC 3.1.22.1]
- CASP3 (136359997): (RefSeq) caspase-3 [K02187; EC 3.4.22.56]
- FADD (136362156): FAS-associated death domain protein [K02373]
- NFKB1 (136360541): nuclear factor NF-kappa-B p105 subunit [K02580]
- RIPK1 (136365104): receptor-interacting serine/threonine-protein kinase 1 [K02861; EC 2.7.11.1]
- POLR2L (136362447): DNA-directed RNA polymerases I, II, and III subunit RPABC5 [K03007]
- POLR2K (136370634): DNA-directed RNA polymerases I, II, and III subunit RPABC4 [K03009]
- POLR2E (136371892): DNA-directed RNA polymerases I, II, and III subunit RPABC1 [K03013]
- POLR2F (136361857): DNA-directed RNA polymerases I, II, and III subunit RPABC2 [K03014]
- POLR2H (136365404): DNA-directed RNA polymerases I, II, and III subunit RPABC3 [K03016]
- POLR3A (136364285): DNA-directed RNA polymerase III subunit RPC1 [K03018; EC 2.7.7.6]
- POLR3K (136368149): DNA-directed RNA polymerase III subunit RPC11 [K03019]
- POLR3B (136361804): DNA-directed RNA polymerase III subunit RPC2 [K03021; EC 2.7.7.6]
- POLR3H (136361695): DNA-directed RNA polymerase III subunit RPC8 [K03022]
- POLR3GL (136372888): DNA-directed RNA polymerase III subunit RPC7 [K03024]
- POLR3F (136359598): DNA-directed RNA polymerase III subunit RPC6 [K03025]
- POLR3D (136372451): DNA-directed RNA polymerase III subunit RPC4 [K03026]
- POLR1C (136359329): DNA-directed RNA polymerases I and III subunit RPAC1 [K03027]
- CASP7 (136364021): (RefSeq) LOW QUALITY PROTEIN: caspase-7 [K04397; EC 3.4.22.60]
- 136363408: caspase-8-like isoform X1 [K04398; EC 3.4.22.61]
- CASP8 (136363409): (RefSeq) caspase-8 [K04398; EC 3.4.22.61]
- CHUK (136364390): inhibitor of nuclear factor kappa-B kinase subunit alpha [K04467; EC 2.7.11.10]
- 136372525: interleukin 1 beta [K04519]
- NFKBIA (136363045): NF-kappa-B inhibitor alpha [K04734]
- IL6 (136360955): interleukin 6 [K05405]
- TBK1 (136361298): serine/threonine-protein kinase TBK1 isoform X1 [K05410; EC 2.7.11.10]
- 136373549: interferon alpha [K05414]
- 136373746: interferon-like [K05415]
- IL18 (136370938): interleukin 18 [K05482]
- IKBKB (136372638): inhibitor of nuclear factor kappa-B kinase subunit beta [K07209; EC 2.7.11.10]
- 136374835: inhibitor of nuclear factor kappa-B kinase subunit gamma [K07210]
- IKBKE (136371488): inhibitor of nuclear factor kappa-B kinase subunit epsilon [K07211; EC 2.7.11.10]
- MLKL (136366589): mixed lineage kinase domain-like [K08849; EC 2.7.11.1]
- IRF7 (136362454): interferon regulatory factor 7 [K09447]
- 136369956: C-C motif chemokine 5 [K12499]
- RIGI (136373943): ATP-dependent RNA helicase DDX58 [K12646; EC 5.6.2.6]
- MAVS (136360299): mitochondrial antiviral-signaling protein [K12648]
- STING1 (136367378): stimulator of interferon genes protein [K12654]
- ADAR (136373030): double-stranded RNA-specific adenosine deaminase [K12968; EC 3.5.4.37]
- POLR3E (136367846): DNA-directed RNA polymerase III subunit RPC5 [K14721]
- G3BP1 (136367511): Ras GTPase-activating protein-binding protein 1 [K17265; EC 5.6.2.5, 5.6.2.3]
- CGAS (136358883): cyclic GMP-AMP synthase [K17834; EC 2.7.7.86]
- ZDHHC1 (136366558): palmitoyltransferase ZDHHC1/11 [K20027; EC 2.3.1.225]
- GSDME (136361140): gasdermin-E [K22146]
- SAMHD1 (136368353): deoxynucleoside triphosphate triphosphohydrolase SAMHD1 [K22544; EC 3.1.5.-]

This pathway is Cytosolic DNA-sensing pathway - Sylvia atricapilla (blackcap).
KEGG pathway sati04623
Class: Organismal Systems > Immune system
